Meis3
Organism: Mus musculus (translated from human by orthology)
Evidence: text mining, prediction, high-throughput screens or automatic expansion of pathway diagrams; not curated as such by hand
Identifier: P97368
Protein name: Homeobox protein Meis3

Text-mined or predicted regulation:
Transcription factors without a cited paper, each regulates transcription of Meis3: Ctcf, Egr1, Prdm14, Tfap2c [PAZAR, DoRothEA confidence D]